Organism: Anthoceros agrestis
Source: MapMan bin assignment (PLAZA 5.0)

Genes assigned to this bin (2):
- AagrBONN_evm.TU.Sc2ySwM_228.1844
- AagrBONN_evm.TU.Sc2ySwM_362.1916

MapMan bin: Carbohydrate metabolism > nucleotide sugar biosynthesis > UDP-N-acetylglucosamine biosynthesis > de novo biosynthesis > UDP-N-acetylglucosamine pyrophosphorylase
Identifier: 3.13.9.1.4
Parent bin: Carbohydrate metabolism > nucleotide sugar biosynthesis > UDP-N-acetylglucosamine biosynthesis > de novo biosynthesis
